DTTP biosynthesis in Caulobacter vibrioides NA1000

Class: Pyrimidine metabolism. Proteins placed by automatic annotation (unreviewed entries).

Member: thymidylate synthase (EC 2.1.1.45). Genes: thyA (CCNA_02208, A0A0H3C8H2)
  dUMP + (6R)-5,10-methylene-5,6,7,8-tetrahydrofolate = 7,8-dihydrofolate + dTMP [RHEA:12104]
